Root structure development

Organism: Arabidopsis thaliana
Source: Plant Reactome R-ATH-9640032; GO: root development (GO:0048364)

Inferred computationally, by protein orthology, from the curated rice pathway; names of forms and residue numbers follow that pathway's proteins.

Part of: Vegetative structure development
Contains the pathways:
- Development of root hair
- Primary root development
- Crown root development
- Lateral root development
- Root elongation

Genes (sub-pathways included) (59): A/N-InvD, A/N-InvF, AFH1, ARF12, ARF13, ARF14, ARF15, ARF20, ARF21, ARF22, AT1G05960, AT1G24320, AT2G18180, AT2G21130, AT2G43800, AT3G07540, AT3G45810, AT5G48360, AT5G60010, AXR3, CHR4, CINV1, CINV2, DGL1, ETT, EXPA18, EXPA7, FAS1, GATB, GCS1, GNA1, GRH1, HAB1, HAB2, IAA14, IAA16, IAA18, IAA26, IAA7, KOR2, LAX1, LBD13, LBD15, MKK4, MKK5, MPK10, MPK3, MPK6, ORC3, OST1, ROC1, SFH12, SNRK2.2, SNRK2.3, TIR1, TOP1ALPHA, TOP1BETA, XT1, XT2